Organism: Chenopodium quinoa
Source: MapMan bin assignment (PLAZA 5.0)

Genes assigned to this bin (4):
AUR62012407, AUR62031529, AUR62039691, AUR62044181

MapMan bin: Photosynthesis > photophosphorylation > ATP synthase complex > membrane CF0 subcomplex > subunit b_
Identifier: 1.1.9.1.3
Parent bin: Photosynthesis > photophosphorylation > ATP synthase complex > membrane CF0 subcomplex
